Organism: Physcomitrium patens
Source: MapMan bin assignment (MapMan 3, cosmoss V1.6)

Genes assigned to this bin (5):
Pp1s160_1V6.1, Pp1s155_27V6.1, Pp1s55_261V6.2, Pp1s55_261V6.1, Pp1s8_130V6.1

MapMan bin: amino acid metabolism > synthesis > aromatic aa > tyrosine > arogenate dehydrogenase & prephenate dehydrogenase
Identifier: 13.1.6.4.1
Parent bin: amino acid metabolism > synthesis > aromatic aa > tyrosine
